Ergothioneine biosynthesis in Actinacidiphila reveromycinica

Class: Amino-acid biosynthesis. Proteins placed by automatic annotation (unreviewed entries).

Member: glutamate--cysteine ligase (EC 6.3.2.2). Genes: egtA (RVR_6059, A0A7U3VQ61)
  L-cysteine + L-glutamate + ATP = gamma-L-glutamyl-L-cysteine + ADP + phosphate + H(+) [RHEA:13285]
Member: L-histidine N(alpha)-methyltransferase (EC 2.1.1.44); gamma-glutamyl hercynylcysteine S-oxide hydrolase (EC 3.5.1.118). Genes: egtD (RVR_6058, A0A7U3UVQ0)
  L-histidine + 3 S-adenosyl-L-methionine = hercynine + 3 S-adenosyl-L-homocysteine + 3 H(+) [RHEA:38471]
  gamma-L-glutamyl-hercynylcysteine S-oxide + H2O = S-(hercyn-2-yl)-L-cysteine S-oxide + L-glutamate [RHEA:42684]
Member: gamma-glutamyl hercynylcysteine S-oxide synthase (EC 1.14.99.50). Genes: egtB (RVR_6057, A0A7U3VQA4)
  gamma-L-glutamyl-L-cysteine + hercynine + O2 = gamma-L-glutamyl-hercynylcysteine S-oxide + H2O [RHEA:42672]
